Organism: Zostera marina
Source: MapMan bin assignment (PLAZA 5.0)

Genes assigned to this bin (9):
Zosma06g10520 Zosma06g21630 Zosma06g17360 Zosma06g05660 Zosma03g28150 Zosma01g26670 Zosma01g05140 Zosma02g20080 Zosma01g19580

MapMan bin: Carbohydrate metabolism > sucrose metabolism > degradation > sucrose synthase
Identifier: 3.1.4.2
Parent bin: Carbohydrate metabolism > sucrose metabolism > degradation
